A KEGG organism pathway
Organism: Alloalcanivorax xenomutans (Prokaryotes > Bacteria > other Gammaproteobacteria > Alloalcanivorax)
Derived from the reference map by orthology, which does not show that the pathway is active here.

Reaction sequence 1 (genes listed for only part of it)
(1) Pyruvate => (R)-2-Methylmalate. Reaction R07399. No gene is listed for this step.
(2) (R)-2-Methylmalate <=> 2-Methylmaleate. (R)-2-Methylmalate <=> 2-Methylmaleate + H2O (R03896, EC 4.2.1.35). Catalysed by 3-isopropylmalate/(R)-2-methylmalate dehydratase large subunit: P40_12820; 3-isopropylmalate/(R)-2-methylmalate dehydratase small subunit: P40_12815.
(3) 2-Methylmaleate <=> D-erythro-3-Methylmalate. 2-Methylmaleate + H2O <=> D-erythro-3-Methylmalate (R03898, EC 4.2.1.35). Catalysed by 3-isopropylmalate/(R)-2-methylmalate dehydratase large subunit: P40_12820; 3-isopropylmalate/(R)-2-methylmalate dehydratase small subunit: P40_12815.
(4) D-erythro-3-Methylmalate <=> 2-Oxobutanoate. 2-Oxobutanoate + CO2 + NADH + H+ <=> D-erythro-3-Methylmalate + NAD+ (R00994, EC 1.1.1.85). Catalysed by 3-isopropylmalate dehydrogenase: P40_12810.

Further reactions
  Pyruvate => (S)-2-Acetolactate. (S)-2-Acetolactate + CO2 <=> 2 Pyruvate (R00226, EC 2.2.1.6). Catalysed by acetolactate synthase I/II/III large subunit: P40_15355, P40_17805; acetolactate synthase I/III small subunit: ilvH (P40_17800).
  Itaconate <=> Itaconyl-CoA. ATP + Itaconate + CoA <=> ADP + Orthophosphate + Itaconyl-CoA (R02404, EC 6.2.1.5). Catalysed by succinyl-CoA synthetase alpha subunit: P40_12950; succinyl-CoA synthetase beta subunit: sucC (P40_12955).
  Itaconyl-CoA <=> Itaconate. Succinyl-CoA + Itaconate <=> Succinate + Itaconyl-CoA (R02407, EC 2.8.3.-). Catalysed by itaconate CoA-transferase: P40_09635.
  (3S)-Citramalyl-CoA <=> Pyruvate. (3S)-Citramalyl-CoA <=> Acetyl-CoA + Pyruvate (R00237, EC 4.1.3.25). Catalysed by (S)-citramalyl-CoA lyase: P40_09630.
  (3S)-Citramalyl-CoA <=> Itaconyl-CoA. (3S)-Citramalyl-CoA <=> Itaconyl-CoA + H2O (R02491, EC 4.2.1.56). Catalysed by itaconyl-CoA hydratase / mesaconyl-C4 CoA hydratase: P40_09650.
  (S)-2-Methylmalate <=> (3S)-Citramalyl-CoA. Succinyl-CoA + (S)-2-Methylmalate <=> Succinate + (3S)-Citramalyl-CoA (R03154, EC 2.8.3.22). Catalysed by itaconate CoA-transferase: P40_09635.

This pathway is C5-Branched dibasic acid metabolism - Alloalcanivorax xenomutans.
KEGG pathway axe00660
Class: Metabolism > Carbohydrate metabolism
